Type II secretion/Type IV pili in Gimibacter soli 6D33

Genome GCF_028463845.1 (Alphaproteobacteria); 9 of 27 orthologous groups present.

- GspC, Type II secretion system/type IV pili GspC/PulC/PilP protein, contains PDZ domain (COG3031): PH603_RS14420 (WP_289503289.1, 290 aa)
- GspD, Type II/type III secretion systems/type IV pilus secretin GspD/PulD/PilQ/YscC/InvG/EscC/HrcC,GspD/ SctC family (COG1450): PH603_RS14425 (WP_289503290.1, 651 aa)
- GspE, Type II secretion system/type IV pilus assembly ATPase GspE/PulE/PilB (COG2804): PH603_RS14430 (WP_289503292.1, 499 aa)
- GspF, Type II secretion system/type IV pilus membrane platform protein GspF/PulF/PilC (COG1459): PH603_RS14435 (WP_289503295.1, 405 aa)
- GspN, Type II secretion system protein GspN/PulN (COG6001): PH603_RS14475 (WP_289503310.1, 238 aa)
- GspO, Type II secretion system/type IV prepilin peptidase GspO/PulO/PilD (COG1989): PH603_RS14405 (WP_289503284.1, 182 aa)
- GspO, Type II secretion system/type IV prepilin peptidase GspO/PulO/PilD (COG2165): PH603_RS14440 (WP_289503297.1, 152 aa), PH603_RS14445 (WP_289503299.1, 159 aa), PH603_RS14450 (WP_289503301.1, 160 aa)
- PulJ, Type II secretion system protein PulJ/XcpW (COG4795): PH603_RS14455 (WP_289503303.1, 207 aa)
- PilF, Type IV pilus assembly pilotin PilF, contains TPR repeats (COG3063): PH603_RS06110 (WP_289505130.1, 671 aa), PH603_RS12200 (WP_289502811.1, 790 aa), PH603_RS14280 (WP_289503239.1, 220 aa)
Not found in this genome: EpsS (COG6003), FimT (COG4970), GspL (COG4972), GspM (COG3166), GspS (COG6002), ComE (COG4796), PilO (COG3167), FimV (COG3170), PilA (COG4969), PilE (COG4968), PilJ (COG6004), PilT (COG2805), PilV (COG4967), PilW (COG4966), PilX (COG4726), PilY1 (COG3419), PilX2 (COG6006), PilY2 (COG6005)
